One subsystem of 441162.11 (emmamglass/ProbioticsAndWomensHealth), a genome-scale metabolic model of Burkholderia oklahomensis C6786: 7 reactions and 11 genes.
The model file names no subsystems; reactions are grouped by the subsystem or pathway that their identifiers have in BiGG, VMH, KEGG or MetaCyc, so a group may be only a fragment of its pathway.
Gene identifiers with a prefix, such as boc:BG90_1222, appear to be sequence matches in KEGG and can belong to other species.

- Pimeloyl-CoA + L-Alanine + H+ <=> 8-Amino-7-oxononanoate + CoA + CO2 in the cytosol. 6-Carboxyhexanoyl-Coa:L-Alanine C-Carboxyhexanoyltransferase (Decarboxylating) (EC 2.3.1.47), encoded by boc:BG90_1222 or bok:DM82_2458 or scs:Sta7437_0083.
- S-Adenosyl-L-methionine + 8-Amino-7-oxononanoate <=> 7-8-Diaminononanoate + S-Adenosyl-4-methylthio-2-oxobutanoate in the cytosol. 7,8-diaminonanoate transaminase (EC 2.6.1.62), encoded by boc:BG90_1221.
- ATP + CO2 + 7-8-Diaminononanoate => Dethiobiotin + ADP + Phosphate + 3 H+ in the cytosol. 7,8-Diaminononanoate:carbon-dioxide cyclo-ligase (EC 6.3.3.3), encoded by boc:BG90_1223 or sgl:SG1466.
- BIOT + ATP => Biotinyl-5-AMP + PPi in the cytosol. Biotin:CoA ligase (AMP-forming) (EC 6.2.1.11, 6.3.4.10, 6.3.4.11), encoded by boc:BG90_1192.
- Apo-[carboxylase] + Biotinyl-5-AMP <=> AMP + 2 H+ + Holo-[carboxylase] in the cytosol. Biotinyl-5'-AMP:apo-[carboxylase] ligase (AMP-forming) (EC 6.3.4.10, 6.3.4.11, 6.3.4.15), encoded by boc:BG90_1192.
- O-[S-(6-methoxycarbonylhexanoyl)pantetheine-4'-phosphoryl]-L-serine(1-) residue + H2O <=> 7-Hydroxy-7-oxoheptanoyl-[acyl-carrier protein] + Methanol in the cytosol. Pimelyl-[Acyl-Carrier Protein] Methyl Ester Hydrolase (EC 3.1.1.85), encoded by gsu:GSU2628.
- S-Adenosyl-L-methionine + Malonyl-CoA <=> Malonyl-CoA methyl ester + S-Adenosyl-homocysteine in the cytosol. S-Adenosyl-L-Methionine:Malonyl-Coa O-Methyltransferase (EC 2.1.1.197), encoded by boc:BG90_1136 or dji:CH75_13015 or cmw:AFK63_12325.

Subsystem: Biotin metabolism